flavonoid biosynthesis in Undaria pinnatifida
Subsystem of 16bestgem Undaria pinnatifida, a genome-scale metabolic model of Undaria pinnatifida. It holds 3 reactions and 5 genes.

1. 4-Coumarate:CoA ligase (AMP-forming)
   4-coumarate + CoA + ATP → (E)-4-coumaroyl-CoA + AMP + diphosphate  (cytosol)
   Genes: UNPIN0109CG0320

2. rxn01178
   3 H+ + 3 malonyl-CoA + (E)-4-coumaroyl-CoA → naringenin chalcone + 3 CO2 + 4 CoA  (cytosol)
   Genes: (UNPIN0848CG0020 and UNPIN0159CG0230) or (UNPIN0687CG0020) or (UNPIN0848CG0020 and UNPIN0687CG0020 and UNPIN0159CG0230)

3. Naringenin chalcone isomerase
   naringenin chalcone → (2S)-naringenin  (cytosol)
   Genes: predicted_P_fluviatile_contig5_11150_1_vs_LG21;predicted_D_dichotoma_M_contig3457_11752_1_vs_LG21;predicted_D_dichotoma_M_contig471_14702_1_vs_LG15